A KEGG organism pathway
Organism: Marinomonas foliarum (Prokaryotes > Bacteria > other Gammaproteobacteria > Marinomonas)
Projected from a reference pathway through KEGG orthologs, so not all of it need apply to this organism.

Reactions:
  UDP-glucose => UDP-glucuronate. UDP-glucose + H2O + 2 NAD+ <=> UDP-glucuronate + 2 NADH + 2 H+ (R00286, EC 1.1.1.22). Catalysed by UDPglucose 6-dehydrogenase: JSY38_14025.
  D-Glucarate <=> 5-Dehydro-4-deoxy-D-glucarate. D-Glucarate <=> 5-Dehydro-4-deoxy-D-glucarate + H2O (R02752, EC 4.2.1.40). Catalysed by glucarate dehydratase: gudD (JSY38_11150), JSY38_11175.
  5-Dehydro-4-deoxy-D-glucarate <=> 2,5-Dioxopentanoate. 5-Dehydro-4-deoxy-D-glucarate <=> 2,5-Dioxopentanoate + H2O + CO2 (R02279, EC 4.2.1.41). Catalysed by 5-dehydro-4-deoxyglucarate dehydratase: JSY38_11145, JSY38_11230.
  2,5-Dioxopentanoate <=> 2-Oxoglutarate. 2,5-Dioxopentanoate + NADP+ + H2O <=> 2-Oxoglutarate + NADPH + H+ (R00264, EC 1.2.1.26). Catalysed by 2,5-dioxopentanoate dehydrogenase: JSY38_07845, JSY38_11160.
  D-Glucarate <=> 2-Dehydro-3-deoxy-D-glucarate. D-Glucarate <=> 2-Dehydro-3-deoxy-D-glucarate + H2O (R08056, EC 4.2.1.40). Catalysed by glucarate dehydratase: gudD, JSY38_11175.
  D-Galacturonate => D-Galactaro-1,5-lactone. D-Galacturonate + NAD+ <=> D-Galactaro-1,5-lactone + NADH + H+ (R10841, EC 1.1.1.203). Catalysed by uronate dehydrogenase: JSY38_11225.
  L-Arabinono-1,4-lactone <=> L-Arabinonate. L-Arabinono-1,4-lactone + H2O <=> L-Arabinonate (R02526, EC 3.1.1.15). Catalysed by L-arabinonolactonase: JSY38_03105.
  L-Arabinonate <=> 2-Dehydro-3-deoxy-L-arabinonate. L-Arabinonate <=> 2-Dehydro-3-deoxy-L-arabinonate + H2O (R02522, EC 4.2.1.25). Catalysed by L-arabonate dehydrase: JSY38_07850.
  D-Galactarate <=> 5-Dehydro-4-deoxy-D-glucarate. D-Galactarate <=> 5-Dehydro-4-deoxy-D-glucarate + H2O (R05608, EC 4.2.1.42). Catalysed by galactarate dehydratase: garD (JSY38_11140).

This pathway is Ascorbate and aldarate metabolism - Marinomonas foliarum.
KEGG pathway mfoi00053
Class: Metabolism > Carbohydrate metabolism
